Fatty acids biosynthesis in Ferrovum myxofaciens

Genome GCF_013181415.1 (Betaproteobacteria); 14 of 15 orthologous groups present.

- AccA, Acetyl-CoA carboxylase alpha subunit (COG0825; EC 6.4.1.2): HO274_RS04645 (WP_031596887.1, 320 aa)
- AccB, Biotin carboxyl carrier protein (COG0511): HO274_RS08150 (WP_273118602.1, 152 aa)
- AccD, Acetyl-CoA carboxylase beta subunit (COG0777; EC 6.4.1.2): HO274_RS12620 (WP_031597540.1, 291 aa)
- FabD, Malonyl CoA-acyl carrier protein transacylase (COG0331; EC 2.3.1.39): HO274_RS01425 (WP_273120797.1, 306 aa)
- FabH, 3-oxoacyl-[acyl-carrier-protein] synthase III (COG0332; EC 2.3.1.41;EC 2.3.1.180): HO274_RS01420 (WP_031597038.1, 320 aa)
- FabG, 3-oxoacyl-[acyl-carrier-protein] reductase (COG1028; EC 1.1.1.100): HO274_RS01430 (WP_273120800.1, 246 aa), HO274_RS12765 (WP_273120215.1, 245 aa), HO274_RS13120 (WP_031595752.1, 244 aa)
- FabA, 3-hydroxymyristoyl/3-hydroxydecanoyl-[acyl carrier protein] dehydratase (COG0764; EC 4.2.1.59): HO274_RS06635 (WP_273117893.1, 151 aa)
- FabI, Enoyl-[acyl-carrier-protein] reductase (COG0623; EC 1.3.1.9): HO274_RS03820 (WP_031595137.1, 261 aa)
- FabB, 3-oxoacyl-[acyl-carrier-protein] synthase (COG0304; EC 2.3.1.41): HO274_RS01440 (WP_031597029.1, 413 aa), HO274_RS05380 (WP_273121971.1, 420 aa)
- PaaJ, Acetyl-CoA acetyltransferase (COG0183; EC 2.3.1.9): HO274_RS01520 (WP_031596999.1, 394 aa)
- FadB, 3-hydroxyacyl-CoA dehydrogenase (COG1250; EC 1.1.1.35): HO274_RS01515 (WP_273120823.1, 793 aa)
- CaiD, Enoyl-CoA hydratase/carnithine racemase (COG1024; EC 4.2.1.17;EC 4.2.1.149): HO274_RS01515 (WP_273120823.1, 793 aa)
- CaiA, Acyl-CoA dehydrogenase (COG1960; EC 1.3.99.-): HO274_RS01895 (WP_051862018.1, 599 aa)
- AcpP, Acyl carrier protein (COG0236): HO274_RS01435 (WP_031597031.1, 79 aa), HO274_RS02815 (WP_273121310.1, 926 aa), HO274_RS05385 (WP_035416987.1, 85 aa), HO274_RS10470 (WP_031598496.1, 83 aa)
Not found in this genome: AccC (COG0439)
